L-proline degradation into L-glutamate in Rhodovulum imhoffii

Class: Amino-acid degradation. Proteins placed by automatic annotation (unreviewed entries).

Sub-pathway: L-glutamate from L-proline
Step 2 of 2: L-glutamate gamma-semialdehyde dehydrogenase (EC 1.2.1.88); proline dehydrogenase (EC 1.5.5.2). Genes: C8N32_10846 (A0A2T5BS07)
  L-glutamate 5-semialdehyde + NAD(+) + H2O = L-glutamate + NADH + 2 H(+) [RHEA:30235]
  L-proline + a quinone = (S)-1-pyrroline-5-carboxylate + a quinol + H(+) [RHEA:23784]
